Organism: Galbula dea. Proteins placed by automatic annotation (unreviewed entries).

Other members. Genes: Fads1_0 (GALDEA_R05385, A0A7K9TH76), Fads2 (GALDEA_R05526, A0A7K9THF1)

Pathway: polyunsaturated fatty acid biosynthesis (lipid metabolism) in Galbula dea.
